Pathway: Vitamin digestion and absorption - Acyrthosiphon pisum (pea aphid)
KEGG pathway api04977
Organism: Acyrthosiphon pisum (pea aphid) (Eukaryotes > Animals > Insects > other Insecta)
Derived from the reference map by orthology, which does not show that the pathway is active here.
Class: Organismal Systems > Digestive system

Vitamins are a diverse and chemically unrelated group of organic substances that share a common feature of being essential for normal health and well-being. They catalyze numerous biochemical reactions. Because humans and other mammals cannot synthesize these compounds (except for some synthesis of niacin), they must obtain them from exogenous sources via intestinal absorption. Vitamins are classified based on their solubility in water or fat. Most of the water-soluble vitamins are transported across the small intestinal membrane by carrier-mediated mechanisms, but vitamin B12, cobalamin, is transported by a receptor-mediated mechanism. Intestinal absorption of fat-soluble vitamins requires all of the processes needed for fat absorption. After digestion, these vitamins and the products of pancreatic hydrolysis of triglycerides (TG) are emulsified by bile salts to form mixed micelles which are taken up by intestinal enterocytes and incorporated into chylomicrons (CM). CM are then secreted into the lymphatic system, and finally moves into the plasma.

Interactions and regulation (reference wiring, genes placed by orthology):
100160169 [CUBN] group (100160169 [CUBN], 100568691 [CUBN], 100571522 [CUBN], 107882148 [CUBN]) binds Amnionless.
Cyanocobalamin/Methylcobalamin/Cobamide coenzyme binds 100160169 [CUBN] group.

Genes:
100160169: cubilin isoform X1 [K14616]
100568691: cubilin-like [K14616]
100571522: cubilin [K14616]
107882148: cubilin isoform X1 [K14616]
Amnionless (100162509): protein amnionless isoform X1 [K18259]
100160997: LOW QUALITY PROTEIN: multidrug resistance-associated protein 1 [K05665; EC 7.6.2.3]
100165098: multidrug resistance-associated protein 1 isoform X1 [K05665; EC 7.6.2.3]
100167620: multidrug resistance-associated protein 1 isoform X1 [K05665; EC 7.6.2.3]
100160108: thiamine transporter 2 isoform X1 [K14610]
100161664: thiamine transporter 2 [K14610]
100164431: uncharacterized protein LOC100164431 [K14610]
100165133: thiamine transporter 2 isoform X1 [K14610]
100165696: folate transporter 1 isoform X1 [K14610]
100166960: thiamine transporter 2 isoform X1 [K14610]
100169144: thiamine transporter 1 [K14610]
100569445: folate transporter 1-like [K14610]
100572721: thiamine transporter 1-like isoform X1 [K14610]
100572819: thiamine transporter 1 [K14610]
Rift (100162943): LOW QUALITY PROTEIN: riboflavin transporter 2 [K14620]
100167380: solute carrier family 23 member 2 isoform X1 [K14611]
100162503: proton-coupled folate transporter [K14613]
100574439: proton-coupled folate transporter isoform X3 [K14613]
100163966: scavenger receptor class B member 1 isoform X2 [K13885]
100166719: lysosome membrane protein 2 [K13885]
emp (100167165): scavenger receptor class B member 1 isoform X2 [K13885]
dsb (100168235): scavenger receptor class B member 1 [K13885]
100168460: protein croquemort [K13885]
100168655: scavenger receptor class B member 1 isoform X1 [K13885]
100169440: scavenger receptor class B member 1 isoform X2 [K13885]
100162715: pancreatic triacylglycerol lipase [K14073; EC 3.1.1.3]
100163582: pancreatic triacylglycerol lipase isoform X2 [K14073; EC 3.1.1.3]
100163959: pancreatic triacylglycerol lipase [K14073; EC 3.1.1.3]
100162939: phospholipase B1, membrane-associated [K14621; EC 3.1.1.4, 3.1.1.5]
